Organism: Marinobacter antarcticus. Proteins placed by automatic annotation (unreviewed entries).

Sub-pathway: phenylpyruvate from prephenate
Step 1 of 1: prephenate dehydratase (EC 4.2.1.51); chorismate mutase (EC 5.4.99.5). Genes: SAMN05216369_2418 (A0A1M6TU19)
  prephenate + H(+) = 3-phenylpyruvate + CO2 + H2O [RHEA:21648]
  chorismate = prephenate [RHEA:13897]

Pathway: L-phenylalanine biosynthesis (amino-acid biosynthesis) in Marinobacter antarcticus.
